Chromatin organisation > nucleosome remodeling > other chromatin remodeling activities > Rad5/16-like group > chromatin remodeling factor (Rad5)
Acer truncatum, MapMan bin assignment (PLAZA 5.0)

Identifier: 12.4.8.3.1
Parent bin: Chromatin organisation > nucleosome remodeling > other chromatin remodeling activities > Rad5/16-like group

Genes assigned to this bin (2):
- Atru.chr1.1382
- Atru.chr3.3395
